External stimuli response > carbon dioxide > sensing and signalling > signal transducer kinase (CBC)
Allium sativum, MapMan bin assignment (PLAZA 5.0)

Identifier: 26.2.1.4
Parent bin: External stimuli response > carbon dioxide > sensing and signalling

Genes assigned to this bin (2):
- Asa0G00623
- Asa2G07368
